Organism: Capsicum annuum
Source: MapMan bin assignment (PLAZA 5.0)

Genes assigned to this bin (1):
- CAN.G78.54

MapMan bin: Coenzyme metabolism > FMN/FAD biosynthesis > pyrimidine deaminase (PyrD)
Identifier: 7.10.4
Parent bin: Coenzyme metabolism > FMN/FAD biosynthesis
